L-isoleucine biosynthesis in Cellulomonas rhizosphaerae

Class: Amino-acid biosynthesis. Proteins placed by automatic annotation (unreviewed entries).

Sub-pathway: 2-oxobutanoate from pyruvate
Step 1 of 3: (R)-citramalate synthase (EC 2.3.3.21). Genes: D1825_14615 (A0A413RIT7)
  pyruvate + acetyl-CoA + H2O = (3R)-citramalate + CoA + H(+) [RHEA:19045]

Sub-pathway: L-isoleucine from 2-oxobutanoate
Step 1 of 4: acetolactate synthase (EC 2.2.1.6). Genes: D1825_14580 (A0A413RIR4), D1825_14585 (A0A413RIX6)
  2 pyruvate + H(+) = (2S)-2-acetolactate + CO2 [RHEA:25249]
Step 2 of 4: ketol-acid reductoisomerase (NADP(+)) (EC 1.1.1.86); ketol-acid reductoisomerase [NAD(P)(+)] (EC 1.1.1.383). Genes: ilvC (D1825_14590, A0A413RIU6)
  (2R)-2,3-dihydroxy-3-methylbutanoate + NADP(+) = (2S)-2-acetolactate + NADPH + H(+) [RHEA:22068]
  (2R,3R)-2,3-dihydroxy-3-methylpentanoate + NADP(+) = (S)-2-ethyl-2-hydroxy-3-oxobutanoate + NADPH + H(+) [RHEA:13493]
Step 3 of 4: dihydroxy-acid dehydratase (EC 4.2.1.9). Genes: ilvD (D1825_14545, A0A413RIS7)
  (2R)-2,3-dihydroxy-3-methylbutanoate = 3-methyl-2-oxobutanoate + H2O [RHEA:24809]
  (2R,3R)-2,3-dihydroxy-3-methylpentanoate = (S)-3-methyl-2-oxopentanoate + H2O [RHEA:27694]
Step 3 of 4: dihydroxy-acid dehydratase (EC 4.2.1.9). Genes: ilvD (D1825_14535, A0A413RIV7)
  (2R,3R)-2,3-dihydroxy-3-methylpentanoate = (S)-3-methyl-2-oxopentanoate + H2O [RHEA:27694]
  (2R)-2,3-dihydroxy-3-methylbutanoate = 3-methyl-2-oxobutanoate + H2O [RHEA:24809]
Step 4 of 4: branched-chain-amino-acid transaminase (EC 2.6.1.42). Genes: D1825_14605 (A0A413RIT9)
  L-leucine + 2-oxoglutarate = 4-methyl-2-oxopentanoate + L-glutamate [RHEA:18321]
  L-valine + 2-oxoglutarate = 3-methyl-2-oxobutanoate + L-glutamate [RHEA:24813]
  L-isoleucine + 2-oxoglutarate = (S)-3-methyl-2-oxopentanoate + L-glutamate [RHEA:24801]
